MapMan bin: Coenzyme metabolism > tetrahydrofolate metabolism > folyl-polyglutamate synthetase
Species: Ceratophyllum demersum
Database: MapMan bin assignment (PLAZA 5.0)
Identifier: 7.5.6
Parent bin: Coenzyme metabolism > tetrahydrofolate metabolism

Genes assigned to this bin (1):
- CDE02G1800
